Organism: Brugia pahangi. Proteins placed by automatic annotation (unreviewed entries).

Sub-pathway: orotate from (S)-dihydroorotate (quinone route)
Step 1 of 1: dihydroorotate dehydrogenase (quinone) (EC 1.3.5.2). Genes: BPAG_LOCUS12929 (A0A0N4TVS8)
  (S)-dihydroorotate + a quinone = orotate + a quinol [RHEA:30187]

Not placed at a step:
Other members. Genes: BPAG_LOCUS10744 (A0A0N4TQB6)

Pathway: UMP biosynthesis via de novo pathway (pyrimidine metabolism) in Brugia pahangi.
